# Protein biosynthesis > ribosome biogenesis > small ribosomal subunit (SSU) > SSU proteome > component RPS13

Organism: Eucalyptus grandis
Source: MapMan bin assignment (PLAZA 5.0)

Genes assigned to this bin (3):
- LOC104442247 (40S ribosomal protein S13)
- LOC104442246 (40S ribosomal protein S13)
- Eucgr.G02515

Identifier: 17.1.3.1.14
Parent bin: Protein biosynthesis > ribosome biogenesis > small ribosomal subunit (SSU) > SSU proteome
